Glycine biosynthesis in Thermosyntropha lipolytica DSM 11003

Class: Amino-acid biosynthesis. Proteins placed by automatic annotation (unreviewed entries).

Sub-pathway: glycine from L-serine
Step 1 of 1: glycine hydroxymethyltransferase (EC 2.1.2.1). Genes: glyA (SAMN02745221_01014, A0A1M5MTN0)
  (6R)-5,10-methylene-5,6,7,8-tetrahydrofolate + glycine + H2O = (6S)-5,6,7,8-tetrahydrofolate + L-serine [RHEA:15481]
